Organism: Tripterygium wilfordii
Source: MapMan bin assignment (PLAZA 5.0)

Genes assigned to this bin (1):
- TWI77G0223

MapMan bin: Protein homeostasis > ubiquitin-proteasome system > ubiquitin-fold protein conjugation > ubiquitin conjugation (ubiquitylation) > ubiquitin-ligase E3 activities > RBR-type E3 ligase activities > E3 ubiquitin ligase (RBR-Helicase)
Identifier: 19.2.2.1.4.4.3
Parent bin: Protein homeostasis > ubiquitin-proteasome system > ubiquitin-fold protein conjugation > ubiquitin conjugation (ubiquitylation) > ubiquitin-ligase E3 activities > RBR-type E3 ligase activities
